Organism: Eremomyces bilateralis CBS 781.70. Proteins placed by automatic annotation (unreviewed entries).

Sub-pathway: phosphatidylglycerol from CDP-diacylglycerol
Step 1 of 2: CDP-diacylglycerol--glycerol-3-phosphate 1-phosphatidyltransferase (EC 2.7.8.5). Genes: P152DRAFT_311595 (A0A6G1G5B6)
  a CDP-1,2-diacyl-sn-glycerol + sn-glycerol 3-phosphate = a 1,2-diacyl-sn-glycero-3-phospho-(1'-sn-glycero-3'-phosphate) + CMP + H(+) [RHEA:12593]

Pathway: phosphatidylglycerol biosynthesis (phospholipid metabolism) in Eremomyces bilateralis CBS 781.70.
